Inositol phosphate metabolism - Bordetella genomosp. 8
KEGG pathway bgv00562
Organism: Bordetella genomosp. 8 (Prokaryotes > Bacteria > Betaproteobacteria > Bordetella)
Derived from the reference map by orthology, which does not show that the pathway is active here.
Class: Metabolism > Carbohydrate metabolism

Reactions:
- 1D-myo-Inositol 3-phosphate => myo-Inositol. 1D-myo-Inositol 3-phosphate + H2O <=> myo-Inositol + Orthophosphate (R01187, EC 3.1.3.25). Catalysed by myo-inositol-1(or 4)-monophosphatase: CAL12_07580, CAL12_22210.
- 1-Phosphatidyl-D-myo-inositol => Inositol 1-phosphate. 1-Phosphatidyl-D-myo-inositol + H2O <=> Inositol 1-phosphate + 1,2-Diacyl-sn-glycerol (R03332, EC 3.1.4.3). Catalysed by phospholipase C: CAL12_09915, CAL12_11185, CAL12_16020.
- Inositol 1-phosphate => myo-Inositol. Inositol 1-phosphate + H2O <=> myo-Inositol + Orthophosphate (R01185, EC 3.1.3.25). Catalysed by myo-inositol-1(or 4)-monophosphatase: CAL12_07580, CAL12_22210.
- 3-Oxopropanoate => Acetyl-CoA. 3-Oxopropanoate + CoA + NAD+ <=> Acetyl-CoA + CO2 + NADH + H+ (R00705, EC 1.2.1.18, 1.2.1.27). Catalysed by malonate-semialdehyde dehydrogenase (acetylating) / methylmalonate-semialdehyde dehydrogenase: CAL12_02665, CAL12_08465.
- 3-Oxopropanoate => Acetyl-CoA. 3-Oxopropanoate + CoA + NADP+ <=> Acetyl-CoA + CO2 + NADPH + H+ (R00706, EC 1.2.1.18). Catalysed by malonate-semialdehyde dehydrogenase (acetylating) / methylmalonate-semialdehyde dehydrogenase: CAL12_02665, CAL12_08465.
- Glycerone phosphate => D-Glyceraldehyde 3-phosphate. D-Glyceraldehyde 3-phosphate <=> Glycerone phosphate (R01015, EC 5.3.1.1). Catalysed by triosephosphate isomerase (TIM): CAL12_20040.
- myo-Inositol 4-phosphate => myo-Inositol. myo-Inositol 4-phosphate + H2O <=> myo-Inositol + Orthophosphate (R01186, EC 3.1.3.25). Catalysed by myo-inositol-1(or 4)-monophosphatase: CAL12_07580, CAL12_22210.
